Betaine biosynthesis via choline pathway in Phaeobacter gallaeciensis

Class: Amine and polyamine biosynthesis. Proteins placed by automatic annotation (unreviewed entries).

Sub-pathway: betaine aldehyde from choline (cytochrome c reductase route)
Step 1 of 1: choline dehydrogenase (EC 1.1.99.1). Genes: JL2886_00744 (A0A1B0ZNE5)
  choline + A = betaine aldehyde + AH2 [RHEA:17433]

Not placed at a step:
Other members. Genes: betI (JL2886_00748, A0A1B0ZNK5)
